# Protein modification > phosphorylation > protein kinase (BUB)

Organism: Capsicum annuum
Source: MapMan bin assignment (PLAZA 5.0)

Genes assigned to this bin (1):
- CAN.G209.32

Identifier: 18.4.8
Parent bin: Protein modification > phosphorylation
